EMBL GEMs Streptobacillus notomytis KWG2: genome-scale metabolic model of Streptobacillus notomytis KWG2
Built automatically with CarveMe from the RefSeq genome (Machado et al. 2018, PMID 30192979).

The model has 971 reactions, 760 metabolites and 287 genes. Metabolites by compartment: cytosol 472, extracellular space 153, periplasm 135.
The model file names no subsystems; reactions are grouped by the subsystem or pathway that their identifiers have in BiGG, VMH, KEGG or MetaCyc, so a group may be only a fragment of its pathway.

Subsystems (reactions, genes):
- Exchange and demand reactions: 152, 0
- Transport, Inner Membrane: 96, 26
- Transport: 76, 60
- Nucleotide Salvage Pathway: 75, 33
- Alternate Carbon Metabolism: 72, 36
- Transport, Outer Membrane Porin: 65, 2
- Glycerophospholipid metabolism: 51, 6
- Cell Envelope Biosynthesis: 46, 18
- Cofactor and Prosthetic Group Biosynthesis: 36, 21
- Transport, extracellular: 24, 11
- Glycolysis / Gluconeogenesis: 22, 21
- Purine and Pyrimidine Biosynthesis: 16, 13
- Inorganic Ion Transport and Metabolism: 15, 8
- Lipopolysaccharide Biosynthesis / Recycling: 15, 2
- Murein Recycling: 14, 4
- Membrane Lipid Metabolism: 11, 1
- Pyruvate metabolism: 11, 7
- Methionine Metabolism: 10, 5
- Transport, Outer Membrane: 9, 1
- Pentose phosphate pathway: 9, 9
- Amino acids and related molecules: 8, 3
- Murein Biosynthesis: 7, 4
- Reactions with no subsystem: 7, 4
- Aromatic Compound degradation: 6, 1
- Folate Metabolism: 6, 4
- Sterol Biosynthesis: 6, 3
- Arginine and proline metabolism: 5, 4
- Alanine and Aspartate Metabolism: 5, 3
- Carbohydrates and related molecules: 5, 2
- Threonine and Lysine Metabolism: 5, 5
- Tyrosine, Tryptophan, and Phenylalanine Metabolism: 5, 1
- NAD Metabolism: 5, 4
- Cysteine Metabolism: 4, 4
- Pyrimidine metabolism: 4, 3
- Nucleotides and nucleic acids: 3, 2
- Galactose metabolism: 3, 2
- Butanoate metabolism: 3, 1
- Methylglyoxal Metabolism: 3, 2
- Starch metabolism: 3, 2
- Oxidative Phosphorylation: 3, 2
- Nitrogen metabolism: 3, 1
- Aromatic Compounds Degradation, B Ketoadipate pathway: 2, 0
- Nucleotide Metabolism: 2, 2
- TCA cycle: 2, 1
- Citric Acid Cycle: 2, 1
- Alternate Carbon and Nitrogen source, Amines and Polyamines Metabolism: 2, 1
- Secondary transporters: 2, 0
- Biomass and maintenance functions: 2, 3
- Amino Acid Metabolism: 2, 3
- Anaplerotic Reactions: 2, 2
- Glycine and Serine Metabolism: 2, 4
- Pentose and glucuronate interconversions: 2, 0
- Benzoate degradation: 1, 1
- Nucleotides: 1, 1
- IMP Biosynthesis: 1, 1
- Sulfur metabolism: 1, 0
- Other Amino Acid Metabolism: 1, 1
- Purine metabolism: 1, 1
- Glycine, serine and threonine metabolism: 1, 0
- One carbon pool by folate: 1, 0
- Glutamate metabolism: 1, 1
- DGLU transport: 1, 0
- Glycogen Metabolism: 1, 1
- Calvin cycle/Pentose phosphate pathway: 1, 0
- Energy Metabolism: 1, 0
- Starch and sucrose metabolism: 1, 2
- Vitamins and Cofactor Biosynthesis: 1, 0
- Nitrite metabolism: 1, 1
- Folate biosynthesis: 1, 0
- Histidine metabolism: 1, 1
- Oxidoreduction of electron transfer metabolites: 1, 1
- FUM transport: 1, 1
- Cofactor and Prosthetic Group Metabolism: 1, 2
- ATP-driven transport: 1, 5
- Valine, leucine, and isoleucine metabolism: 1, 1
- Tryptophan metabolism: 1, 1
- Aromatic Compounds Degradation, Toluene Pathway: 1, 0

Biomass reaction Biomass reaction: 0.000215957 10-Formyltetrahydrofolate + 0.497466 L-Alanine + 0.000215957 S-Adenosyl-L-methionine + 0.286451 L-Arginine + 0.233442 L-Asparagine + 0.233442 L-Aspartate + 52.4155 ATP + 0.00504062 Calcium + 0.00504062 Chloride + 0.000557809 Coenzyme A + 9.68419e-05 Co2+ + 0.129292 CTP + 0.000686609 Cu2+ + 0.0886878 L-Cysteine + 0.0253397 DATP + 0.0261638 DCTP + 0.0261638 DGTP + 0.0253397 DTTP + 0.000215957 Flavin adenine dinucleotide oxidized + 0.00650293 Fe2+ + 0.00756142 Fe3+ + 0.254849 L-Glutamine + 0.254849 L-Glutamate + 0.59329 Glycine + 0.208303 GTP + 47.0666 H2O + 0.0917461 L-Histidine + 0.281354 L-Isoleucine + 0.189029 Potassium + 0.436303 L-Leucine + 0.332324 L-Lysine + 0.148832 L-Methionine + 0.00840103 Magnesium + 0.000215957 5,10-Methylenetetrahydrofolate + 0.000669178 Mn2+ + 9.68419e-05 Menaquinol 8 + 0.00177318 Nicotinamide adenine dinucleotide + 0.000432883 Nicotinamide adenine dinucleotide phosphate + 0.179414 L-Phenylalanine + 0.214074 L-Proline + 0.000215957 Pyridoxal 5'-phosphate + 0.000215957 Riboflavin + 0.208977 L-Serine + 0.004201 Sulfate + 0.000215957 5,6,7,8-Tetrahydrofolate + 0.000215957 Thiamine diphosphate + 0.245675 L-Threonine + 0.0550478 L-Tryptophan + 0.133541 L-Tyrosine + 0.0968419 Undecaprenyl-diphospho-N-acetylmuramoyl-(N-acetylglucosamine)-L-ala-D-glu-meso-2,6-diaminopimeloyl-D-ala-D-ala + 0.139553 UTP + 0.409798 L-Valine + 0.000330231 Zinc => 52.2462 ADP + 52.2462 H+ + 52.242 Phosphate + 0.749462 Diphosphate